Beta-alanine biosynthesis in Operophtera brumata

Class: Amino-acid biosynthesis. Proteins placed by automatic annotation (unreviewed entries).

Other members. Genes: OBRU01_09030 (A0A0L7L0Y3)
